DTDP-L-rhamnose biosynthesis in Flagellimonas hadalis

Class: Carbohydrate biosynthesis. Proteins placed by automatic annotation (unreviewed entries).

Member: dTDP-4-dehydrorhamnose 3,5-epimerase (EC 5.1.3.13). Genes: rfbC (FOT42_009550, A0A5N5ISR7)
  dTDP-4-dehydro-6-deoxy-alpha-D-glucose = dTDP-4-dehydro-beta-L-rhamnose [RHEA:16969]
Member: dTDP-4-dehydrorhamnose reductase (EC 1.1.1.133). Genes: rfbD (FOT42_009565, A0A5N5IP96), FOT42_016755 (A0A5N5ITE6)
  dTDP-beta-L-rhamnose + NADP(+) = dTDP-4-dehydro-beta-L-rhamnose + NADPH + H(+) [RHEA:21796]
